CTP biosynthesis via de novo pathway in Sistotremastrum niveocremeum HHB9708

Class: Pyrimidine metabolism. Proteins placed by automatic annotation (unreviewed entries).

Sub-pathway: CTP from UDP
Step 2 of 2: CTP synthase (glutamine hydrolyzing) (EC 6.3.4.2). Genes: SISNIDRAFT_477452 (A0A164YTP1)
  UTP + L-glutamine + ATP + H2O = CTP + L-glutamate + ADP + phosphate + 2 H(+) [RHEA:26426]
